A KEGG organism pathway
Organism: Comamonas kerstersii (Prokaryotes > Bacteria > Betaproteobacteria > Comamonas)
Genes are placed on KEGG's reference pathway by orthology. The organism may not use every step.

Reaction sequence 1:
(1) Acetyl-CoA + Oxaloacetate <=> Citrate. Citrate + CoA <=> Acetyl-CoA + H2O + Oxaloacetate (R00351, EC 2.3.3.1, 2.3.3.5). Catalysed by citrate synthase: B5M06_10890; 2-methylcitrate synthase: B5M06_10010.
(2) Citrate <=> cis-Aconitate. Citrate <=> cis-Aconitate + H2O (R01325, EC 4.2.1.3). Catalysed by aconitate hydratase 2 / 2-methylisocitrate dehydratase: B5M06_10940.
(3) cis-Aconitate <=> Isocitrate. Isocitrate <=> cis-Aconitate + H2O (R01900, EC 4.2.1.3). Catalysed by aconitate hydratase 2 / 2-methylisocitrate dehydratase: B5M06_10940.
(4) Isocitrate => Glyoxylate. Isocitrate <=> Succinate + Glyoxylate (R00479, EC 4.1.3.1). Catalysed by isocitrate/methylisocitrate lyase: B5M06_15990.
(5) Acetyl-CoA + Glyoxylate <=> (S)-Malate. (S)-Malate + CoA <=> Acetyl-CoA + H2O + Glyoxylate (R00472, EC 2.3.3.9). Catalysed by malate synthase: B5M06_06605.
(6) (S)-Malate <=> Oxaloacetate. (S)-Malate + NAD+ <=> Oxaloacetate + NADH + H+ (R00342, EC 1.1.1.37). Catalysed by malate dehydrogenase: B5M06_10925.

Reaction sequence 2 (genes listed for only part of it):
(1) Propanoyl-CoA => (S)-Methylmalonyl-CoA. ATP + Propanoyl-CoA + HCO3- <=> ADP + Orthophosphate + (S)-Methylmalonyl-CoA (R01859, EC 6.4.1.3). Catalysed by propionyl-CoA carboxylase alpha subunit: B5M06_14330; propionyl-CoA carboxylase beta subunit: B5M06_14335; acetyl-CoA/propionyl-CoA/long-chain acyl-CoA carboxylase, biotin carboxylase, biotin carboxyl carrier protein: B5M06_00370.
(2) (S)-Methylmalonyl-CoA => (R)-Methylmalonyl-CoA. Reaction R02765. No gene is listed for this step.
(3) (R)-Methylmalonyl-CoA <=> Succinyl-CoA (R00833, EC 5.4.99.2). Catalysed by methylmalonyl-CoA mutase: B5M06_14345.

Further reactions:
Acetyl-CoA => Acetoacetyl-CoA. 2 Acetyl-CoA <=> CoA + Acetoacetyl-CoA (R00238, EC 2.3.1.9). Catalysed by acetyl-CoA C-acetyltransferase: B5M06_05600, B5M06_07635, B5M06_14375.
Acetoacetyl-CoA => (R)-3-Hydroxybutanoyl-CoA. (R)-3-Hydroxybutanoyl-CoA + NADP+ <=> Acetoacetyl-CoA + NADPH + H+ (R01977, EC 1.1.1.36). Catalysed by acetoacetyl-CoA reductase: B5M06_14370.
2-Phosphoglycolate => Glycolate. 2-Phosphoglycolate + H2O <=> Glycolate + Orthophosphate (R01334, EC 3.1.3.18). Catalysed by phosphoglycolate phosphatase: B5M06_00580, B5M06_02205, B5M06_06805.
Glycolate + Oxygen <=> Glyoxylate + Hydrogen peroxide (R00475, EC 1.1.3.15). Catalysed by glycolate dehydrogenase FAD-linked subunit: B5M06_07240; glycolate dehydrogenase FAD-binding subunit: B5M06_05205; glycolate dehydrogenase iron-sulfur subunit: B5M06_05195.
Glyoxylate + L-Glutamate => 2-Oxoglutarate + Glycine. Glycine + 2-Oxoglutarate <=> Glyoxylate + L-Glutamate (R00372, EC 2.6.1.-). Catalysed by 2-aminoadipate transaminase: B5M06_03925, B5M06_04425, B5M06_15025.
Glyoxylate => Glycine. L-Alanine + Glyoxylate <=> Pyruvate + Glycine (R00369, EC 2.6.1.-). Catalysed by 2-aminoadipate transaminase: B5M06_03925, B5M06_04425, B5M06_15025.
Glycine => L-Serine. 5,10-Methylenetetrahydrofolate + Glycine + H2O <=> Tetrahydrofolate + L-Serine (R00945, EC 2.1.2.1). Catalysed by glycine hydroxymethyltransferase: glyA (B5M06_11165).
Hydroxypyruvate => D-Glycerate. D-Glycerate + NAD+ <=> Hydroxypyruvate + NADH + H+ (R01388, EC 1.1.1.81). Catalysed by glyoxylate/hydroxypyruvate/2-ketogluconate reductase: B5M06_11830; glyoxylate/hydroxypyruvate reductase: B5M06_04035.
Hydroxypyruvate => D-Glycerate. D-Glycerate + NADP+ <=> Hydroxypyruvate + NADPH + H+ (R01392, EC 1.1.1.79, 1.1.1.81). Catalysed by glyoxylate/hydroxypyruvate/2-ketogluconate reductase: B5M06_11830; glyoxylate/hydroxypyruvate reductase: B5M06_04035.
Glycine => Ammonia. Glycine + Tetrahydrofolate + NAD+ <=> 5,10-Methylenetetrahydrofolate + Ammonia + CO2 + NADH + H+ (R01221, EC 1.4.1.27). Catalysed by glycine cleavage system P protein (glycine dehydrogenase): B5M06_16055; dihydrolipoyl dehydrogenase: B5M06_15130, B5M06_15830; glycine cleavage system T protein (aminomethyltransferase): gcvT (B5M06_16045); glycine cleavage system H protein: B5M06_16050.
Formate <=> CO2. Formate + NAD+ <=> H+ + CO2 + NADH (R00519, EC 1.17.1.9). Catalysed by formate dehydrogenase major subunit: B5M06_13040; formate dehydrogenase iron-sulfur subunit: B5M06_13035, B5M06_15390; formate dehydrogenase subunit gamma: B5M06_13030, B5M06_15385.
Glycolate <=> Glyoxylate. Glycolate + NADP+ <=> Glyoxylate + NADPH + H+ (R00465, EC 1.1.1.79). Catalysed by glyoxylate/hydroxypyruvate/2-ketogluconate reductase: B5M06_11830; glyoxylate/hydroxypyruvate reductase: B5M06_04035.
Glycolate => Glyoxylate. Glycolate + Acceptor <=> Glyoxylate + Reduced acceptor (R00476, EC 1.1.99.14). Catalysed by glycolate dehydrogenase FAD-linked subunit: B5M06_07240; glycolate dehydrogenase FAD-binding subunit: B5M06_05205; glycolate dehydrogenase iron-sulfur subunit: B5M06_05195.
L-Glutamate => L-Glutamine. ATP + L-Glutamate + Ammonia <=> ADP + Orthophosphate + L-Glutamine (R00253, EC 6.3.1.2). Catalysed by glutamine synthetase: B5M06_00990.
D-Glycerate <=> 2-Hydroxy-3-oxopropanoate. D-Glycerate + NAD+ <=> 2-Hydroxy-3-oxopropanoate + NADH + H+ (R01745, EC 1.1.1.60). Catalysed by 2-hydroxy-3-oxopropionate reductase: B5M06_02515.
D-Glycerate <=> 2-Hydroxy-3-oxopropanoate. D-Glycerate + NADP+ <=> 2-Hydroxy-3-oxopropanoate + NADPH + H+ (R01747, EC 1.1.1.60). Catalysed by 2-hydroxy-3-oxopropionate reductase: B5M06_02515.
D-Glycerate => 2-Phospho-D-glycerate. D-Glycerate + ATP <=> 2-Phospho-D-glycerate + ADP (R08572, EC 2.7.1.165). Catalysed by glycerate 2-kinase: B5M06_14025.
Acetate => Acetyl-CoA. ATP + Acetate + CoA <=> AMP + Diphosphate + Acetyl-CoA (R00235, EC 6.2.1.1). Catalysed by acetyl-CoA synthetase: B5M06_16310.
N-Formylderivatives => Formate. 10-Formyltetrahydrofolate + H2O <=> Formate + Tetrahydrofolate (R00944, EC 3.5.1.10). Catalysed by formyltetrahydrofolate deformylase: B5M06_07080.
N-Formylderivatives => Formate. L-Formylkynurenine + H2O <=> Formate + L-Kynurenine (R01959, EC 3.5.1.9). Catalysed by arylformamidase: B5M06_09855.
meso-Tartaric acid <=> 2-Hydroxy-3-oxosuccinate. meso-Tartaric acid + NAD+ <=> 2-Hydroxy-3-oxosuccinate + NADH + H+ (R02545, EC 1.1.1.93). Catalysed by tartrate dehydrogenase/decarboxylase / D-malate dehydrogenase: B5M06_10610.
(R,R)-Tartaric acid <=> 2-Hydroxy-3-oxosuccinate. (R,R)-Tartaric acid + NAD+ <=> 2-Hydroxy-3-oxosuccinate + NADH + H+ (R06180, EC 1.1.1.93). Catalysed by tartrate dehydrogenase/decarboxylase / D-malate dehydrogenase: B5M06_10610.

This pathway is Glyoxylate and dicarboxylate metabolism - Comamonas kerstersii.
KEGG pathway cke00630
Class: Metabolism > Carbohydrate metabolism

Modules complete in this genome:
Glyoxylate cycle (M00012)
Glycine cleavage system (M00621)
